# Protein biosynthesis > ribosome biogenesis > rRNA biosynthesis > post-transcriptional rRNA modification > pseudouridylation > rRNA pseudouridine synthase (RsuA)

Organism: Vaccinium macrocarpon
Source: MapMan bin assignment (PLAZA 5.0)

Genes assigned to this bin (1):
- vmacro04842

Identifier: 17.1.1.2.2.2
Parent bin: Protein biosynthesis > ribosome biogenesis > rRNA biosynthesis > post-transcriptional rRNA modification > pseudouridylation
